Protein sumoylation in Podospora anserina S mat+

Class: Protein modification. Proteins placed by automatic annotation (unreviewed entries).

Other members. Genes: B2ARN0, A0A090CGN4, A0A090CTS9
